Organism: Homo sapiens
Category: Metabolic

Description:
5-Decenoylcarnitine is an acylcarnitine. The general role of acylcarnitines is to transport acyl-groups, organic acids and fatty acids, from the cytoplasm into the mitochondria so that they can be broken down to produce energy. As part of this process, 5-decenoic acid is first transported into the cell via the long-chain fatty acid transport protein 1 (FATP1). Once inside the cell it undergoes a reaction to form an acyl-CoA derivative called 5-decenoyl-CoA. This reaction is facilitated by the long-chain fatty-acid CoA ligase 1 protein, which adds a CoA moiety to appropriate acyl groups. Many acyl-CoA groups will then further react with other zwitterionic compounds such as carnitine (to form acylcarnitines) and amino acids (to form acyl amides). The carnitine needed to form acylcarnitines inside the cell is transported into the cell by the organic cation/carnitine transporter 2. In forming an acylcarnitine derivative, 5-decenoyl-CoA reacts with L-carnitine to form 5-decenoylcarnitine. This reaction is catalyzed by carnitine O-palmitoyltransferase. This enzyme resides in the mitochondrial outer membrane. While this reaction takes place, the 5-decenoylcarnitine is moved into the mitochondrial intermembrane space. Following the reaction, the newly synthesized acylcarnitine is transported into the mitochondrial matrix by a mitochondrial carnitine/acylcarnitine carrier protein found in the mitochondrial inner membrane. Once in the matrix, 5-decenoylcarnitine can react with the carnitine O-palmitoyltransferase 2 enzyme found in the mitochondrial inner membrane to once again form 5-decenoyl-CoA and L-carnitine. 5-Decenoyl-CoA then enters into the mitochondrial beta-oxidation pathway to form aceytl-CoA. Acetyl-CoA can go on to enter the TCA cycle, or it can react with L-carnitine to form L-acetylcarnitine in a reaction catalyzed by Carnitine O-acetyltransferase. This reaction can occur in both directions, and L-acetylcarnitine and CoA can react to form acetyl-CoA and L-carnitine in certain circumstances. Finally, acetyl-CoA in the cytosol can be catalyzed by acetyl-CoA carboxylase 1 to form malonyl-CoA, which inhibits the action of carnitine O-palmitoyltransferase 1, thereby preventing 5-decenoylcarnitine from forming and thereby preventing it from being transported into the mitochondria.

Reactions among these elements:
1. Malonyl-CoA => Acetyl-CoA + Carbon dioxide; catalyst: Malonyl-CoA decarboxylase, mitochondrial (MLYCD)
2. Acetyl-CoA + L-Carnitine <=> L-Acetylcarnitine + Coenzyme A; catalyst: Carnitine O-acetyltransferase (CRAT)
3. L-Acetylcarnitine + L-Carnitine => Acetyl-CoA + Coenzyme A; catalyst: Carnitine O-acetyltransferase (CRAT)
4. Acetyl-CoA => Malonyl-CoA; catalyst: Acetyl-CoA carboxylase 1 (ACACA)

Proteins:
Carnitine O-palmitoyltransferase 1, liver isoform (CPT1A, P50416); Long-chain fatty acid transport protein 1 (SLC27A1, Q6PCB7); Mitochondrial carnitine/acylcarnitine carrier protein (SLC25A20, O43772); Long-chain-fatty-acid--CoA ligase 1 (ACSL1, P33121); Acetyl-CoA carboxylase 1 (ACACA, Q13085); Malonyl-CoA decarboxylase, mitochondrial (MLYCD, O95822); Carnitine O-palmitoyltransferase 2, mitochondrial (CPT2, P23786); Carnitine O-acetyltransferase (CRAT, P43155); Transporter

Genes in the diagram:
SLC22A5

Compounds and other labels in the diagram:
Acetyl-CoA; Adenosine monophosphate; Adenosine triphosphate; Biotin; Carbon dioxide; Coenzyme A; Fatty Acids; L-Acetylcarnitine; L-Carnitine; Magnesium; Malonyl-CoA; Manganese; Pyrophosphate

References:
PMID 1607358, PMID 8584017, PMID 14702039, PMID 12189492, PMID 7892212

Pathway: Acylcarnitine 5-Decenoylcarnitine (SMP0123863, PW125319)